Protein sumoylation in Jaculus jaculus

Class: Protein modification. Proteins placed by automatic annotation (unreviewed entries).

Other members. Genes: LOC101608784 (A0A8C5JTB2), Uba2 (A0A8C5JWA1), ENSJJAG00000011649.1 (A0A8C5KCQ3), Pias4 (A0A8C5KEY0), Pias1 (A0A8C5L482), Pias3 (A0A8C5L5E1), Pias2 (A0A8C5LA78), ENSJJAG00000023453.1 (A0A8C5LI07), Nsmce2 (A0A8C5P0Y3)
